Organism: Populus trichocarpa
Source: MapMan bin assignment (PLAZA 5.0)

Genes assigned to this bin (1):
- LOC7485731 (E3 UFM1-protein ligase 1 homolog)

MapMan bin: Protein homeostasis > ubiquitin-proteasome system > ubiquitin-fold protein conjugation > UFM conjugation > UFM-ligase E3 protein
Identifier: 19.2.2.6.4
Parent bin: Protein homeostasis > ubiquitin-proteasome system > ubiquitin-fold protein conjugation > UFM conjugation
